Coenzyme metabolism > iron-sulfur cluster assembly machinery > cytosolic CIA system > transfer phase > assembly factor (MMS19)
Hordeum vulgare, MapMan bin assignment (PLAZA 5.0)

Identifier: 7.11.3.2.3
Parent bin: Coenzyme metabolism > iron-sulfur cluster assembly machinery > cytosolic CIA system > transfer phase

Genes assigned to this bin (1):
- Horvu_MOREX_7H01G663400
